Organism: Brachypodium distachyon
Source: MapMan bin assignment (PLAZA 5.0)

Genes assigned to this bin (3):
- LOC100826550 (protein JASON)
- LOC100833527 (uncharacterized LOC100833527)
- LOC100845039 (uncharacterized LOC100845039)

MapMan bin: Cell cycle organisation > mitosis and meiosis > sister chromatid separation > meiosis II spindle orientation > regulatory protein (JASON)
Identifier: 13.3.4.6.1
Parent bin: Cell cycle organisation > mitosis and meiosis > sister chromatid separation > meiosis II spindle orientation
